One carbon pool by folate in Blautia sp. CAG:52 & SG-772 & sp. 2789STDY5834917 (metagenomic species pangenome msp_0142)
Subsystem of Gut microbiome atlas model msp_0142, a genome-scale metabolic model of Blautia sp. CAG:52 & SG-772 & sp. 2789STDY5834917 (metagenomic species pangenome msp_0142). It holds 15 reactions.
The model file names no subsystems; reactions are grouped by the subsystem or pathway that their identifiers have in BiGG, VMH, KEGG or MetaCyc, so a group may be only a fragment of its pathway.

1. 5,6,7,8-Tetrahydrofolate:NAD+ oxidoreductase (rxn00684), EC 1.5.1.3
   NADH + H+ + Dihydrofolate -> NAD + Tetrahydrofolate  (cytosol)

2. Formate:tetrahydrofolate ligase (ADP-forming) (rxn00690), EC 3.5.4.9, 6.3.4.3
   ATP + Formate + Tetrahydrofolate -> ADP + Phosphate + 10-Formyltetrahydrofolate  (cytosol)

3. 5,10-Methenyltetrahydrofolate 5-hydrolase(decyclizing) (rxn01211), EC 3.5.4.9, 6.3.4.3
   H2O + 5-10-Methenyltetrahydrofolate <-> H+ + 10-Formyltetrahydrofolate  (cytosol)

4. 10-Formyltetrahydrofolate:L-methionyl-tRNA N-formyltransferase (rxn06538), EC 2.1.2.9
   10-Formyltetrahydrofolate + L-Methionyl-tRNA -> H+ + Tetrahydrofolate + N-Formylmethionyl-tRNA  (cytosol)

5. dihydrofolate reductase (rxn12649), EC 1.5.1.3
   2 NADP + Tetrahydrofolate -> 2 NADPH + 2 H+ + Folate  (cytosol)

6. 5,6,7,8-Tetrahydrofolate:NAD+ oxidoreductase (rxn14120), EC 1.5.1.3
   2 NAD + Tetrahydrofolate <-> 2 NADH + 2 H+ + Folate  (cytosol)

7. 5,6,7,8-Tetrahydrofolate:NADP+ oxidoreductase (rxn00686), EC 1.5.1.3
   NADPH + H+ + Dihydrofolate -> NADP + Tetrahydrofolate  (cytosol)

8. 5,10-methylenetetrahydrofolate:NADP+ oxidoreductase (rxn00907), EC 1.5.1.5
   NADP + 5-10-Methylenetetrahydrofolate <-> NADPH + 5-10-Methenyltetrahydrofolate  (cytosol)

9. rxn03005, EC 2.1.2.2
   H2O + 5-10-Methenyltetrahydrofolate + GAR -> 2 H+ + Tetrahydrofolate + N-Formyl-GAR  (cytosol)

10. 5-methyltetrahydrofolate:NADP+ oxidoreductase (rxn00910), EC 1.5.1.20, 1.7.99.5
   NADPH + H+ + 5-10-Methylenetetrahydrofolate -> NADP + 5-Methyltetrahydrofolate  (cytosol)

11. Dihydrofolate:NAD+ oxidoreductase (rxn01601), EC 1.5.1.3
   NAD + Dihydrofolate -> NADH + H+ + Folate  (cytosol)

12. Dihydrofolate:NADP+ oxidoreductase (rxn01602), EC 1.5.1.3
   NADP + Dihydrofolate -> NADPH + H+ + Folate  (cytosol)

13. 5-Formyltetrahydrofolate cyclo-ligase (ADP-forming) (rxn01653), EC 6.3.3.2
   ATP + 5-Formyltetrahydrofolate -> ADP + Phosphate + 5-10-Methenyltetrahydrofolate  (cytosol)

14. 5-Formiminotetrahydrofolate ammonia-lyase (cyclizing) (rxn01654), EC 4.3.1.4
   2 H+ + 5-Formiminotetrahydrofolate -> NH3 + 5-10-Methenyltetrahydrofolate  (cytosol)

15. 5-methyltetrahydrofolate:NAD+ oxidoreductase (rxn04954), EC 1.5.1.20
   NADH + H+ + 5-10-Methylenetetrahydrofolate -> NAD + 5-Methyltetrahydrofolate  (cytosol)